Pathway: Selenocompound metabolism - Metabacillus sediminilitoris
KEGG pathway msem00450
Organism: Metabacillus sediminilitoris (Prokaryotes > Bacteria > Bacilli > Metabacillus)
Genes are placed on KEGG's reference pathway by orthology. The organism may not use every step.
Class: Metabolism > Metabolism of other amino acids

Reactions
L-Selenocysteine => L-Alanine + Hydrogen selenide. L-Selenocysteine + Reduced acceptor <=> Hydrogen selenide + L-Alanine + Acceptor (R03599, EC 4.4.1.16). Catalysed by cysteine desulfurase / selenocysteine lyase: sufS (GMB29_23110).
L-Seryl-tRNA(Sec) + Selenophosphoric acid => L-Selenocysteinyl-tRNA(Sec). L-Seryl-tRNA(Sec) + Selenophosphoric acid <=> L-Selenocysteinyl-tRNA(Sec) + Orthophosphate (R08219, EC 2.9.1.1). Catalysed by L-seryl-tRNA(Ser) seleniumtransferase: GMB29_25305.
Selenate => Adenylyl selenate. ATP + Selenate <=> Diphosphate + Adenylyl selenate (R04929, EC 2.7.7.4). Catalysed by sulfate adenylyltransferase: sat (GMB29_17725).
L-Selenocysteine => L-Selenocystathionine. O-Phosphorylhomoserine + L-Selenocysteine <=> L-Selenocystathionine + Orthophosphate (R04944, EC 2.5.1.48). Catalysed by cystathionine gamma-synthase: GMB29_05310, GMB29_22070.
L-Selenocystathionine => Selenohomocysteine. L-Selenocystathionine + H2O <=> Selenohomocysteine + Ammonia + Pyruvate (R04941, EC 4.4.1.13). Catalysed by cysteine-S-conjugate beta-lyase: metC (GMB29_05315); cysteine-S-conjugate beta-lyase: GMB29_10480, GMB29_22715.
Selenohomocysteine => L-Selenomethionine. Selenohomocysteine + 5-Methyltetrahydropteroyltri-L-glutamate <=> L-Selenomethionine + Tetrahydropteroyltri-L-glutamate (R09365, EC 2.1.1.13, 2.1.1.14). Catalysed by 5-methyltetrahydrofolate--homocysteine methyltransferase: metH (GMB29_04720); 5-methyltetrahydropteroyltriglutamate--homocysteine methyltransferase: metE (GMB29_14060); methionine synthase / methylenetetrahydrofolate reductase (NADH): GMB29_04725.
L-Selenomethionine => Methaneselenol. L-Selenomethionine + H2O <=> Methaneselenol + Ammonia + 2-Oxobutanoate (R04770, EC 4.4.1.11). Catalysed by methionine-gamma-lyase: megL (GMB29_02070).
L-Selenomethionine => Selenomethionyl-tRNA(Met). ATP + L-Selenomethionine + tRNA(Met) <=> AMP + Diphosphate + Selenomethionyl-tRNA(Met) (R04773, EC 6.1.1.10). Catalysed by methionyl-tRNA synthetase: metG (GMB29_00250).
L-Selenocysteine => L-Selenocystathionine. O-Succinyl-L-homoserine + L-Selenocysteine <=> L-Selenocystathionine + Succinate (R04946, EC 2.5.1.48). Catalysed by cystathionine gamma-synthase: GMB29_05310, GMB29_22070.
Selenite => Hydrogen selenide. Hydrogen selenide + 3 NADP+ + 3 H2O <=> Selenite + 3 NADPH + 5 H+ (R03596, EC 1.8.1.9). Catalysed by thioredoxin reductase (NADPH): trxB (GMB29_23985), GMB29_25920.
Methylselenic acid => Methaneselenol. 2 NADPH + 2 H+ + Methylselenic acid <=> 2 NADP+ + 2 H2O + Methaneselenol (R09372, EC 1.8.1.9). Catalysed by thioredoxin reductase (NADPH): trxB, GMB29_25920.
